One subsystem of 16bestgem Undaria pinnatifida, a genome-scale metabolic model of Undaria pinnatifida: 3 reactions and 5 genes.

1. arsenate reductase (glutaredoxin)
   arsenate + glutathione + a reduced glutaredoxin + 2 H+ → arsenous acid + a [glutaredoxin]-glutathione disulfide + H2O  (cytosol)
   Genes: (UNPIN1890CG0010 and UNPIN1407CG0040 and UNPIN1211CG0010) or (UNPIN0827CG0020) or (UNPIN0069CG0240)

2. RXN-21019
   arsenous acid + 3 glutathione → arsenic triglutathione + 3 H2O  (cytosol)

3. RXN-22315
   arsenous acid ⇌ arsenite + H+  (cytosol)

Subsystem: arsenic detoxification (yeast)